Aminobenzoate degradation - Microbulbifer agarilyticus
KEGG pathway maga00627
Organism: Microbulbifer agarilyticus (Prokaryotes > Bacteria > other Gammaproteobacteria > Microbulbifer)
The steps and any description are KEGG's general ones. This genome's genes are matched to them by orthology.
Only part of this genome's gene assignments is listed here.
Class: Metabolism > Xenobiotics biodegradation and metabolism

Reactions
* Phenol => 4-Hydroxybenzoate. 4-Hydroxybenzoate <=> Phenol + CO2 (R01238, EC 4.1.1.61). Catalysed by flavin prenyltransferase: Mag101_13530.
* Benzamide => Benzoate. Benzamide + H2O <=> Benzoate + Ammonia (R05590, EC 3.5.1.4). Catalysed by amidase: Mag101_06090.
